A KEGG organism pathway
Organism: Seriola lalandi dorsalis (Yellowtail amberjack) (Eukaryotes > Animals > Fishes > other Teleostei)
Derived from the reference map by orthology, which does not show that the pathway is active here.

Interactions and regulation (reference wiring, genes placed by orthology)
- 111653408 [AMFR]/111659140 [AMFR] activates the complex of uba52 group (uba52, rps27a, ubc, ubb, 111645827 [RP-L40e], 111671125 [RP-L40e]) + mfn1b group (mfn1b, mfn1a, mfn2, rhot1a, rhot1b, rhot2, fkbp8, fkbp16, tomm70) by ubiquitination.
- smurf1/smurf2/111659714 [SMURF] activates the complex of uba52 group + mfn1b group by ubiquitination.
- traf2a/traf2b/111666015 [TRAF2] activates the complex of uba52 group + mfn1b group by ubiquitination.
- marchf5l/marchf5 activates the complex of uba52 group + mfn1b group by ubiquitination.
- ambra1b activates pink1 and huwe1.
- pink1 activates bcl2l1/111649248 [BCL2L1] by phosphorylation.
- bcl2l1/111649248 [BCL2L1] inhibits pgam5.
- pgam5 inhibits fundc1/111646208 [FUNDC1] by dephosphorylation.
- fundc1/111646208 [FUNDC1] binds gabarapl2 group (gabarapl2, gabarapb, map1lc3a, map1lc3b, map1lc3cl, map1lc3c, 111656635 [GABARAP], 111669946 [GABARAP]).
- huwe1 activates the complex of uba52 group + mfn1b group by ubiquitination.
- The complex of pink1 + tomm40/tomm40l/111666171 [TOM40] + tomm70 + tomm20a/111651189 [TOM20] + tomm7 activates siah1, arih1 and becn1.
- The complex of pink1 + tomm40/tomm40l/111666171 [TOM40] + tomm70 + tomm20a/111651189 [TOM20] + tomm7 activates prkn by phosphorylation.
- arih1 activates the complex of uba52 group + mfn1b group by ubiquitination.
- siah1 activates the complex of uba52 group + mfn1b group by ubiquitination.
- prkn activates the complex of uba52 group + mfn1b group by ubiquitination.
- prkn inhibits mfn2.
- mfn2 binds opa1.
- mul2 group (mul2, mul3, mul1, 111670239 [MUL1]) activates the complex of uba52 group + mfn1b group by ubiquitination.
- tbk1 activates sqstm1, calcoco2 and optn by phosphorylation.
- calcoco2 binds gabarapl2 group.
- sqstm1 binds gabarapl2 group.
- optn binds gabarapl2 group.
- usp8 activates prkn.
- usp15 inhibits mfn1b group.
- mfn1b group binds tax1bp1b/tax1bp1a, sqstm1, calcoco2, optn and nbr1a/nbr1b.
- tax1bp1b/tax1bp1a binds gabarapl2 group.
- nbr1a/nbr1b binds gabarapl2 group.
- usp30 inhibits mfn1b group.
- csnk2a2b group (csnk2a2b, csnk2b, 111656633 [CSNK2A], 111664942 [CSNK2A], 111668630 [CSNK2A], 111664932 [CSNK2B]) inhibits fundc1/111646208 [FUNDC1] by phosphorylation.
- src inhibits fundc1/111646208 [FUNDC1] by phosphorylation.
- ulk1a/ulk1b activates fundc1/111646208 [FUNDC1], bnip4/111656778 [BNIP3] and bnip3la/bnip3lb by phosphorylation.
- bnip3la/bnip3lb binds gabarapl2 group.
- bnip4/111656778 [BNIP3] binds gabarapl2 group.
- eif2ak3 activates eif2s1b by phosphorylation.
- eif2s1b activates atf4b/atf4a.
- atf4b/atf4a induces expression of prkn.
- hrasa group (hrasa, kras, mrasa, rras2, rras, 111649083 [KRAS], 111659477 [RRAS2]) indirectly activates hif1aa/epas1a/hif1al.
- hif1aa/epas1a/hif1al induces expression of bnip4/111656778 [BNIP3] and bnip3la/bnip3lb.
- mapk9 group (mapk9, mapk10, mapk8a, 111664771 [JNK]) activates june/jun by phosphorylation.
- e2f1 induces expression of bnip4/111656778 [BNIP3].
- rela represses expression of bnip4/111656778 [BNIP3].
- bcl2l13 binds gabarapl2 group.
- fkbp8/fkbp16 binds gabarapl2 group.
- mul2 group binds gabarapl2 group.
- samm50/samm50l binds gabarapl2 group.
- phb2b/111649664 [PHB2] binds gabarapl2 group.
- nlrx1 binds gabarapl2 group.
- mtx2/mtx3/111646924 [MTX] binds gabarapl2 group.
- sp1 induces expression of bnip3la/bnip3lb.
- tp53 induces expression of bnip3la/bnip3lb.
- rabgef1l/rabgef1/111658224 [RABGEF1] activates rab5ab group (rab5ab, rab5aa, rab5b, rab5c, 111665760 [RAB5C]).
- The complex of mon1a/mon1bb/111648896 [MON1] + ccz1 activates rab7a group (rab7a, 111649239 [RAB7A], 111667766 [RAB7A], 111670680 [RAB7A]).
- prkn indirectly activates mitfb/111653185 [MITF], tfeb and tfe3b/tfe3a.
- fis1 activates tbc1d15/tbc1d17/111664998 [TBC1D15].
- tbc1d15/tbc1d17/111664998 [TBC1D15] activates rab7a group.

Genes
- src (111644184): proto-oncogene tyrosine-protein kinase Src isoform X1 [K05704; EC 2.7.10.2]
- map1lc3a (111644392): microtubule-associated proteins 1A/1B light chain 3A [K10435]
- fundc1 (111644561): FUN14 domain-containing protein 1 [K17986]
- mtx2 (111644596): metaxin-2 [K17776]
- ulk1a (111645045): serine\/threonine-protein kinase ULK1-like isoform X1 [K21357; EC 2.7.11.1]
- bnip3la (111645058): BCL2/adenovirus E1B 19 kDa protein-interacting protein 3-like [K15465]
- rhot1a (111645821): mitochondrial Rho GTPase 1 [K07870; EC 3.6.5.-]
- 111645827: ubiquitin-60S ribosomal protein L40-like [K02927]
- 111646208: FUN14 domain-containing protein 1 [K17986]
- smurf1 (111646327): E3 ubiquitin-protein ligase SMURF1 isoform X1 [K04678; EC 2.3.2.26]
- atf4b (111646360): cyclic AMP-dependent transcription factor ATF-4-like [K04374]
- mapk9 (111646556): mitogen-activated protein kinase 9-like [K04440; EC 2.7.11.24]
- eif2ak3 (111646809): eukaryotic translation initiation factor 2-alpha kinase 3 [K08860; EC 2.7.11.1]
- 111646924: metaxin [K17776]
- fis1 (111647137): mitochondrial fission 1 protein [K17969]
- gabarapl2 (111647741): GABA(A) receptor-associated protein [K08341]
- pgam5 (111647886): serine/threonine-protein phosphatase PGAM5, mitochondrial isoform X1 [K15637; EC 3.1.3.16]
- traf2a (111647918): TNF receptor-associated factor 2-like [K03173; EC 2.3.2.27]
- june (111648134): transcription factor AP-1-like [K04448]
- 111648896: vacuolar fusion protein MON1 [K20195]
- rps27a (111648910): ubiquitin-40S ribosomal protein S27a-like [K02977]
- 111649083: GTPase KRas [K07827]
- 111649239: ras-related protein rab7-like [K07897; EC 3.6.5.2]
- 111649248: Bcl-2-like 1 (apoptosis regulator Bcl-X) [K04570]
- tfe3b (111649271): transcription factor E3 [K09105]
- atg9a (111649389): autophagy-related protein 9A [K17907]
- bnip4 (111649552): BCL2/adenovirus E1B 19 kDa protein-interacting protein 3 [K15464]
- 111649664: prohibitin-2-like [K17081]
- uba52 (111649938): ubiquitin-60S ribosomal protein L40 [K02927]
- bnip3lb (111650127): BCL2/adenovirus E1B 19 kDa protein-interacting protein 3-like [K15465]
- mfn1b (111650203): mitofusin-1 isoform X1 [K21356; EC 3.6.5.-]
- samm50 (111650328): outer membrane protein insertion porin family [K07277]
- tp53 (111650698): cellular tumor antigen p53-like [K04451]
- gabarapb (111650701): gamma-aminobutyric acid receptor-associated protein [K08341]
- rhot1b (111650953): mitochondrial Rho GTPase 1 [K07870; EC 3.6.5.-]
- hif1aa (111651106): hypoxia-inducible factor 1-alpha [K08268]
- 111651189: mitochondrial import receptor subunit TOM20 [K17770]
- opa1 (111651414): dynamin-like 120 kDa protein, mitochondrial isoform X1 [K17079; EC 3.6.5.5]
- csnk2b (111651727): casein kinase II subunit beta [K03115]
- usp15 (111651981): ubiquitin carboxyl-terminal hydrolase 15 isoform X1 [K21343; EC 3.4.19.12]
- rab5ab (111652636): ras-related protein Rab-5A [K07887]
- tax1bp1b (111652719): Tax1-binding protein 1 [K21347]
- rab5c (111652822): ras-related protein Rab-5C [K07889]
- tbc1d15 (111652856): LOW QUALITY PROTEIN: TBC1 domain family member 15 [K20168]
- 111653185: microphthalmia-associated transcription factor-like [K09455]
- mon1a (111653198): vacuolar fusion protein MON1 homolog A [K20195]
- atg9b (111653264): autophagy-related protein 9 [K17907]
- 111653408: E3 ubiquitin-protein ligase AMFR-like [K10636; EC 2.3.2.36]
- mon1bb (111653809): vacuolar fusion protein MON1 [K20195]
- rabgef1l (111654388): Rab5 GDP/GTP exchange factor [K20131]
- mul2 (111654415): mitochondrial ubiquitin ligase activator of nfkb 1-A-like [K15688; EC 2.3.2.27]
- rras2 (111654503): ras-related protein R-Ras2 [K07830]
- siah1 (111654943): E3 ubiquitin-protein ligase SIAH1 isoform X1 [K04506; EC 2.3.2.27]
- tfe3a (111654971): transcription factor E3-like [K09105]
- mitfb (111655002): microphthalmia-associated transcription factor isoform X1 [K09455]
- epas1a (111655237): endothelial PAS domain-containing protein 1 isoform X1 [K08268]
- e2f1 (111655259): transcription factor E2F1 [K17454]
- kras (111655355): GTPase KRas isoform X1 [K07827]
- calcoco2 (111655399): calcium-binding and coiled-coil domain-containing protein 2 isoform X1 [K21348]
- rras (111655614): ras-related protein R-Ras [K07830]
- ulk1b (111655639): serine\/threonine-protein kinase ULK1-like [K21357; EC 2.7.11.1]
- map1lc3b (111655733): microtubule-associated protein 1 light chain [K10435]
- map1lc3cl (111655782): microtubule-associated protein 1 light chain [K10435]
- prkn (111656069): E3 ubiquitin-protein ligase parkin isoform X1 [K04556; EC 2.3.2.31]
- nbr1a (111656144): next to BRCA1 gene 1 protein [K17987]
- fkbp8 (111656396): peptidyl-prolyl cis-trans isomerase FKBP8 [K09574; EC 5.2.1.8]
- 111656633: casein kinase II subunit alpha'-like [K03097; EC 2.7.11.1]
- 111656635: GABA(A) receptor-associated protein [K08341]
- 111656778: BCL2/adenovirus E1B 19 kDa protein-interacting protein 3 [K15464]
- mapk10 (111656807): mitogen-activated protein kinase 10 isoform X1 [K04440; EC 2.7.11.24]
- usp8 (111656875): ubiquitin carboxyl-terminal hydrolase 8 [K11839; EC 3.4.19.12]
- phb2b (111656948): prohibitin-2-like [K17081]
- becn1 (111657136): beclin-1 [K08334]
- tomm40 (111657251): mitochondrial import receptor subunit TOM40 homolog [K11518]
- hif1al (111657960): hypoxia-inducible factor 3-alpha-like isoform X1 [K08268]
- mapk8a (111658196): mitogen-activated protein kinase 8-like isoform X1 [K04440; EC 2.7.11.24]
- 111658224: Rab5 GDP/GTP exchange factor [K20131]
- foxo3b (111658316): LOW QUALITY PROTEIN: forkhead box protein O3 [K09408]
- rhot2 (111658736): mitochondrial Rho GTPase 2 [K07871; EC 3.6.5.-]
- csnk2a2b (111658769): casein kinase II subunit alpha' isoform X1 [K03097; EC 2.7.11.1]
- tomm20a (111659014): mitochondrial import receptor subunit TOM20 homolog [K17770]
- 111659140: E3 ubiquitin-protein ligase AMFR-like [K10636; EC 2.3.2.36]
- tomm7 (111659237): mitochondrial import receptor subunit TOM7 homolog [K17771]
- rab5aa (111659338): ras-related protein Rab-5A [K07887]
- 111659477: ras-related protein R-Ras2-like [K07830]
- rab5b (111659545): ras-related protein Rab-5B-like [K07888]
- 111659714: E3 ubiquitin-protein ligase SMURF2-like [K04678; EC 2.3.2.26]
- rabgef1 (111659960): rab5 GDP/GTP exchange factor [K20131]
- foxo6b (111660073): forkhead box protein O6-like [K09408]
- tomm70 (111660166): mitochondrial import receptor subunit TOM70 [K17768]
- usp30 (111660240): ubiquitin carboxyl-terminal hydrolase 30 isoform X1 [K11851; EC 3.4.19.12]
- mtx3 (111660261): metaxin-3 isoform X1 [K17776]
- vcp (111660300): transitional endoplasmic reticulum ATPase [K13525]
- tbc1d17 (111660509): TBC1 domain family member 17 [K19945]
- src (111660679): proto-oncogene tyrosine-protein kinase Src isoform X1 [K05704; EC 2.7.10.2]
- tomm40l (111661086): mitochondrial import receptor subunit TOM40 [K11518]
- eif2s1b (111661486): eukaryotic translation initiation factor 2 subunit 1 [K03237]
- hrasa (111661823): GTPase HRas [K02833]
- bcl2l1 (111661912): bcl-2-like protein 1 [K04570]
- nlrx1 (111662555): NLR family member X1 isoform X1 [K12653]
- ubb (111663901): polyubiquitin-C [K08770]
- samm50l (111664240): sorting and assembly machinery component 50 homolog [K07277]
- marchf5l (111664465): E3 ubiquitin-protein ligase MARCH5-like isoform X1 [K10660; EC 2.3.2.27]
- ubc (111664718): polyubiquitin-B [K08770]
- 111664771: mitogen-activated protein kinase 8 [K04440; EC 2.7.11.24]
- traf2b (111664872): TNF receptor-associated factor 2-like [K03173; EC 2.3.2.27]
- 111664932: casein kinase II subunit beta [K03115]
- 111664942: casein kinase II subunit alpha-like [K03097; EC 2.7.11.1]
- 111664998: TBC1 domain family member 15 [K20168]
- 111665235: autophagy-related protein 9 [K17907]
- 111665541: transitional endoplasmic reticulum ATPase-like [K13525]
- sqstm1 (111665615): sequestosome-1-like isoform X1 [K14381]
- 111665760: ras-related protein Rab-5C-like [K07889]
- foxo3a (111665879): forkhead box protein O3-like [K09408]
- 111666015: TNF receptor-associated factor 2-like [K03173; EC 2.3.2.27]
- ambra1b (111666039): activating molecule in BECN1-regulated autophagy protein 1 [K17985]
- bcl2l13 (111666093): Bcl-2-like protein 13 [K15485]
- 111666171: mitochondrial import receptor subunit TOM40 [K11518]
- jun (111666541): transcription factor AP-1 [K04448]
- mul3 (111666559): mitochondrial ubiquitin ligase activator of nfkb 1-A-like [K15688; EC 2.3.2.27]
- fkbp16 (111666870): peptidyl-prolyl cis-trans isomerase FKBP8-like [K09574; EC 5.2.1.8]
- arih1 (111666902): E3 ubiquitin-protein ligase ARIH1 [K11968; EC 2.3.2.31]
- nbr1b (111667213): next to BRCA1 gene 1 protein [K17987]
- optn (111667339): optineurin [K19946]
- mrasa (111667451): ras-related protein M-Ras [K07831]
- tfeb (111667758): transcription factor EB-like isoform X1 [K15590]
- 111667766: ras-related protein rab7-like [K07897; EC 3.6.5.2]
- 111668630: casein kinase II subunit alpha isoform X1 [K03097; EC 2.7.11.1]
- mul1 (111669378): mitochondrial ubiquitin ligase activator of NFKB 1 [K15688; EC 2.3.2.27]
- pink1 (111669380): serine/threonine-protein kinase PINK1, mitochondrial [K05688; EC 2.7.11.1]
- marchf5 (111669477): E3 ubiquitin-protein ligase MARCH5 [K10660; EC 2.3.2.27]
- 111669946: GABA(A) receptor-associated protein [K08341]
- sp1 (111670201): transcription factor Sp1 [K04684]
- mfn1a (111670228): mitofusin 1 [K21356; EC 3.6.5.-]
- map1lc3c (111670232): microtubule-associated protein 1 light chain [K10435]
- 111670239: mitochondrial ubiquitin ligase activator of NFKB 1-like [K15688; EC 2.3.2.27]
- rela (111670446): transcription factor p65 isoform X1 [K04735]
- mfn2 (111670657): mitofusin-2 [K06030; EC 3.6.5.-]
- huwe1 (111670662): E3 ubiquitin-protein ligase HUWE1 [K10592; EC 2.3.2.26]
- 111670680: ras-related protein Rab-7a-like [K07897; EC 3.6.5.2]
- rab7a (111670952): ras-related protein rab7 [K07897; EC 3.6.5.2]
- tbk1 (111671054): serine/threonine-protein kinase TBK1 isoform X1 [K05410; EC 2.7.11.10]
- 111671125: ubiquitin-60S ribosomal protein L40-like [K02927]
- atf4a (111671828): cyclic AMP-dependent transcription factor ATF-4-like isoform X1 [K04374]
- jun (111671973): transcription factor AP-1-like isoform X1 [K04448]
- ccz1 (111672040): vacuolar fusion protein CCZ1 homolog [K27045]
- tax1bp1a (111673316): Tax1-binding protein 1 [K21347]
- smurf2 (111673792): E3 ubiquitin-protein ligase SMURF2 [K04678; EC 2.3.2.26]

Compounds on the reference map, across all species
GDP; GTP

The pathway described above: Mitophagy - animal - Seriola lalandi dorsalis (Yellowtail amberjack)
KEGG pathway slal04137
Class: Cellular Processes > Transport and catabolism

Mitochondria act as the energy powerhouse of the cell, and are essential for eukaryotic cells to grow and function normally. However, deleterious byproducts of oxidative phosphorylation process called reactive oxidative species (ROS) lead to mitochondrial dysfunction. If the damage is too excessive to be repaired, such mitochondria are selectively recognized and targeted for degradation by a specific mode of autophagy, termed mitophagy. The loss of the mitochondrial membrane potential can induce mitophagy, involving the kinase PINK1 and the E3 ligase Parkin. PINK1 serves as the sensor for the mitochondrial depolarization and recruits Parkin, followed by ubiquitin-dependent recruitment of mitophagy receptors. There are also several PINK1/Parkin-independent mitophagy pathways, in which a group of LIR-containing receptors are required in response to different stimuli. Mitophagy contributes to the maintenance of a healthy mitochondrial network and the prevention of programmed cell death.

Related pathways
- Autophagy - animal; Apoptosis
